Fatty acid beta-oxidation in Nothoprocta pentlandii

Class: Lipid metabolism. Proteins placed by automatic annotation (unreviewed entries).

Member: carnitine O-palmitoyltransferase (EC 2.3.1.21). Genes: Cpt1a (NOTPEN_R01606, A0A7K6ZI97)
  (R)-carnitine + hexadecanoyl-CoA = O-hexadecanoyl-(R)-carnitine + CoA [RHEA:12661]
Member: carnitine O-palmitoyltransferase (EC 2.3.1.21); carnitine O-octanoyltransferase (EC 2.3.1.137). Genes: Cpt2_0 (NOTPEN_R02877, A0A7K6ZCN8)
  (R)-carnitine + hexadecanoyl-CoA = O-hexadecanoyl-(R)-carnitine + CoA [RHEA:12661]
  octanoyl-CoA + (R)-carnitine = O-octanoyl-(R)-carnitine + CoA [RHEA:17177]
  4,8-dimethylnonanoyl-CoA + (R)-carnitine = O-4,8-dimethylnonanoyl-(R)-carnitine + CoA [RHEA:44860]
  decanoyl-CoA + (R)-carnitine = O-decanoyl-(R)-carnitine + CoA [RHEA:44828]
  (R)-carnitine + octadecanoyl-CoA = O-octadecanoyl-(R)-carnitine + CoA [RHEA:44840]
  (R)-carnitine + (9Z)-octadecenoyl-CoA = O-(9Z)-octadecenoyl-(R)-carnitine + CoA [RHEA:44856]
  dodecanoyl-CoA + (R)-carnitine = O-dodecanoyl-R-carnitine + CoA [RHEA:40279]
  (9Z)-tetradecenoyl-CoA + (R)-carnitine = O-(9Z)-tetradecenoyl-(R)-carnitine + CoA [RHEA:44848]
  (5Z)-tetradecenoyl-CoA + (R)-carnitine = O-(5Z)-tetradecenoyl-(R)-carnitine + CoA [RHEA:44852]
  eicosanoyl-CoA + (R)-carnitine = O-eicosanoyl-(R)-carnitine + CoA [RHEA:44844]
  tetradecanoyl-CoA + (R)-carnitine = O-tetradecanoyl-(R)-carnitine + CoA [RHEA:44832]
Member: enoyl-CoA hydratase (EC 4.2.1.17); long-chain-3-hydroxyacyl-CoA dehydrogenase (EC 1.1.1.211). Genes: Hadha (NOTPEN_R01300, A0A7K7ACJ1)
  a (3S)-3-hydroxyacyl-CoA = a (2E)-enoyl-CoA + H2O [RHEA:16105]
  a 4-saturated-(3S)-3-hydroxyacyl-CoA = a (3E)-enoyl-CoA + H2O [RHEA:20724]
  (3S)-hydroxyhexadecanoyl-CoA + NAD(+) = 3-oxohexadecanoyl-CoA + NADH + H(+) [RHEA:31159]
  (3S)-hydroxydecanoyl-CoA + NAD(+) = 3-oxodecanoyl-CoA + NADH + H(+) [RHEA:31187]
  (3S)-hydroxyoctanoyl-CoA + NAD(+) = 3-oxooctanoyl-CoA + NADH + H(+) [RHEA:31195]
  (3S)-hydroxyhexadecanoyl-CoA = (2E)-hexadecenoyl-CoA + H2O [RHEA:31163]
  (3S)-3-hydroxydodecanoyl-CoA + NAD(+) = 3-oxododecanoyl-CoA + NADH + H(+) [RHEA:31179]
  (3S)-3-hydroxydodecanoyl-CoA = (2E)-dodecenoyl-CoA + H2O [RHEA:31075]
  (3S)-hydroxytetradecanoyl-CoA + NAD(+) = 3-oxotetradecanoyl-CoA + NADH + H(+) [RHEA:31167]
  (3S)-hydroxyoctanoyl-CoA = (2E)-octenoyl-CoA + H2O [RHEA:31199]
  1'-[1,2-di-(9Z,12Z-octadecadienoyl)-sn-glycero-3-phospho]-3'-[1-(9Z,12Z-octadecadienoyl)-sn-glycero-3-phospho]-glycerol + (9Z,12Z)-octadecadienoyl-CoA = 1',3'-bis-[1,2-di-(9Z,12Z-octadecadienoyl)-sn-glycero-3-phospho]-glycerol + CoA [RHEA:43672]
  a long-chain (3S)-3-hydroxy fatty acyl-CoA + NAD(+) = a long-chain 3-oxo-fatty acyl-CoA + NADH + H(+) [RHEA:52656]
  1'-[1,2-di-(9Z,12Z-octadecadienoyl)-sn-glycero-3-phospho]-3'-[1-(9Z,12Z-octadecadienoyl)-sn-glycero-3-phospho]-glycerol + hexadecanoyl-CoA = 1'-[1,2-di-(9Z,12Z-octadecadienoyl)-sn-glycero-3-phospho]-3'-[1-(9Z,12Z-octadecadienoyl)-2-hexadecanoyl-sn-glycero-3-phospho]-glycerol + CoA [RHEA:43680]
  1'-[1,2-di-(9Z,12Z-octadecadienoyl)-sn-glycero-3-phospho]-3'-[1-(9Z,12Z-octadecadienoyl)-sn-glycero-3-phospho]-glycerol + (9Z)-octadecenoyl-CoA = 1'-[1,2-di-(9Z,12Z-octadecadienoyl)-sn-glycero-3-phospho]-3'-[1-(9Z,12Z-octadecadienoyl)-2-(9Z-octadecenoyl)-sn-glycero-3-phospho]-glycerol + CoA [RHEA:43676]
Member: carnitine O-octanoyltransferase (EC 2.3.1.137). Genes: Crot (NOTPEN_R11361, A0A7K6ZGD5)
  octanoyl-CoA + (R)-carnitine = O-octanoyl-(R)-carnitine + CoA [RHEA:17177]
  4,8-dimethylnonanoyl-CoA + (R)-carnitine = O-4,8-dimethylnonanoyl-(R)-carnitine + CoA [RHEA:44860]
